A KEGG organism pathway
Organism: Candidatus Campbellbacteria bacterium GW2011_OD1_34_28 (Prokaryotes > Bacteria > Bacteria incertae sedis > Bacteria candidate phyla)
Genes are placed on KEGG's reference pathway by orthology. The organism may not use every step.
Only part of this genome's gene assignments is listed here.

[Reactions]
- D-Glyceraldehyde 3-phosphate <=> 3-Phospho-D-glyceroyl phosphate. D-Glyceraldehyde 3-phosphate + Orthophosphate + NAD+ <=> 3-Phospho-D-glyceroyl phosphate + NADH + H+ (R01061, EC 1.2.1.12). Catalysed by glyceraldehyde 3-phosphate dehydrogenase (phosphorylating): gapB (UR58_C0001G0363).
- 2-Phospho-D-glycerate <=> Phosphoenolpyruvate. 2-Phospho-D-glycerate <=> Phosphoenolpyruvate + H2O (R00658, EC 4.2.1.11). Catalysed by enolase 1/2/3: UR58_C0001G0055.

Name of this pathway: Glycolysis / Gluconeogenesis - Candidatus Campbellbacteria bacterium GW2011_OD1_34_28
KEGG pathway cgw00010
Class: Metabolism > Carbohydrate metabolism
